Steroid biosynthesis in Lachancea fermentati
Subsystem of ecModel_batch (Yeast-Species-GEMs, ec_Lachancea_fermentati_GEM), a genome-scale metabolic model of Lachancea fermentati. It holds 131 reactions and 23 genes.

1. C-4 methyl sterol oxidase, EC 1.14.13.72
   4alpha-methylzymosterol + H+ + NADPH + oxygen → H2O + NADP(+) + zymosterol intermediate 1a  (cytoplasm)
   Genes: ERG25

2. C-3 sterol dehydrogenase, EC 1.1.1.170
   NADP(+) + zymosterol intermediate 1c → CO2 + H+ + NADPH + zymosterol intermediate 2  (cytoplasm)
   Genes: ERG26

3. C-4 methyl sterol oxidase, EC 1.14.13.72
   H+ + NADPH + oxygen + zymosterol intermediate 1a → 2 H2O + NADP(+) + zymosterol intermediate 1b  (cytoplasm)
   Genes: ERG25

4. C-4 methyl sterol oxidase, EC 1.14.13.72
   H+ + NADPH + oxygen + zymosterol intermediate 1b → H2O + NADP(+) + zymosterol intermediate 1c  (cytoplasm)
   Genes: ERG25

5. C-s24 sterol reductase, EC 1.3.1.71
   ergosta-5,7,22,24(28)-tetraen-3beta-ol + H+ + NADPH → ergosterol + NADP(+)  (endoplasmic reticulum)
   Genes: ERG4

6. squalene epoxidase (NAD), EC 1.14.14.17
   H+ + NADH + oxygen + squalene → (S)-2,3-epoxysqualene + H2O + NAD  (endoplasmic reticulum)
   Genes: ERG1

7. squalene epoxidase (NADP), EC 1.14.14.17
   H+ + NADPH + oxygen + squalene → (S)-2,3-epoxysqualene + H2O + NADP(+)  (endoplasmic reticulum)
   Genes: ERG1

8. squalene synthase, EC 2.5.1.21
   2 farnesyl diphosphate + H+ + NADPH → 2 diphosphate + NADP(+) + squalene  (cytoplasm)
   Genes: ERG9

9. diacylglycerol acyltransferase (1-16:0, 2-16:1, 3-16:0), ER membrane, EC 2.3.1.20, 2.3.1.22, 2.3.1.26
   palmitoyl-CoA + diglyceride (1-16:0, 2-16:1) → CoA + triglyceride (1-16:0, 2-16:1, 3-16:0)  (endoplasmic reticulum membrane)
   Genes: ARE1 or ARE2

10. diacylglycerol acyltransferase (1-16:0, 2-18:1, 3-16:0), ER membrane, EC 2.3.1.20, 2.3.1.22, 2.3.1.26
   palmitoyl-CoA + diglyceride (1-16:0, 2-18:1) → CoA + triglyceride (1-16:0, 2-18:1, 3-16:0)  (endoplasmic reticulum membrane)
   Genes: ARE1 or ARE2

11. diacylglycerol acyltransferase (1-16:1, 2-16:1, 3-16:0), ER membrane, EC 2.3.1.20, 2.3.1.22, 2.3.1.26
   palmitoyl-CoA + diglyceride (1-16:1, 2-16:1) → CoA + triglyceride (1-16:1, 2-16:1, 3-16:0)  (endoplasmic reticulum membrane)
   Genes: ARE1 or ARE2

12. diacylglycerol acyltransferase (1-16:1, 2-18:1, 3-16:0), ER membrane, EC 2.3.1.20, 2.3.1.22, 2.3.1.26
   palmitoyl-CoA + diglyceride (1-16:1, 2-18:1) → CoA + triglyceride (1-16:1, 2-18:1, 3-16:0)  (endoplasmic reticulum membrane)
   Genes: ARE1 or ARE2

13. diacylglycerol acyltransferase (1-18:0, 2-16:1, 3-16:0), ER membrane, EC 2.3.1.20, 2.3.1.22, 2.3.1.26
   palmitoyl-CoA + diglyceride (1-18:0, 2-16:1) → CoA + triglyceride (1-18:0, 2-16:1, 3-16:0)  (endoplasmic reticulum membrane)
   Genes: ARE1 or ARE2

14. diacylglycerol acyltransferase (1-18:0, 2-18:1, 3-16:0), ER membrane, EC 2.3.1.20, 2.3.1.22, 2.3.1.26
   palmitoyl-CoA + diglyceride (1-18:0, 2-18:1) → CoA + triglyceride (1-18:0, 2-18:1, 3-16:0)  (endoplasmic reticulum membrane)
   Genes: ARE1 or ARE2

15. diacylglycerol acyltransferase (1-18:1, 2-16:1, 3-16:0), ER membrane, EC 2.3.1.20, 2.3.1.22, 2.3.1.26
   palmitoyl-CoA + diglyceride (1-18:1, 2-16:1) → CoA + triglyceride (1-18:1, 2-16:1, 3-16:0)  (endoplasmic reticulum membrane)
   Genes: ARE1 or ARE2

16. diacylglycerol acyltransferase (1-18:1, 2-18:1, 3-16:0), ER membrane, EC 2.3.1.20, 2.3.1.22, 2.3.1.26
   palmitoyl-CoA + diglyceride (1-18:1, 2-18:1) → CoA + triglyceride (1-18:1, 2-18:1, 3-16:0)  (endoplasmic reticulum membrane)
   Genes: ARE1 or ARE2

17. diacylglycerol acyltransferase (1-16:0, 2-16:1, 3-18:0), ER membrane, EC 2.3.1.20, 2.3.1.22, 2.3.1.26
   stearoyl-CoA + diglyceride (1-16:0, 2-16:1) → CoA + triglyceride (1-16:0, 2-16:1, 3-18:0)  (endoplasmic reticulum membrane)
   Genes: ARE1 or ARE2

18. diacylglycerol acyltransferase (1-16:0, 2-18:1, 3-18:0), ER membrane, EC 2.3.1.20, 2.3.1.22, 2.3.1.26
   stearoyl-CoA + diglyceride (1-16:0, 2-18:1) → CoA + triglyceride (1-16:0, 2-18:1, 3-18:0)  (endoplasmic reticulum membrane)
   Genes: ARE1 or ARE2

19. diacylglycerol acyltransferase (1-16:1, 2-16:1, 3-18:0), ER membrane, EC 2.3.1.20, 2.3.1.22, 2.3.1.26
   stearoyl-CoA + diglyceride (1-16:1, 2-16:1) → CoA + triglyceride (1-16:1, 2-16:1, 3-18:0)  (endoplasmic reticulum membrane)
   Genes: ARE1 or ARE2

20. diacylglycerol acyltransferase (1-16:1, 2-18:1, 3-18:0), ER membrane, EC 2.3.1.20, 2.3.1.22, 2.3.1.26
   stearoyl-CoA + diglyceride (1-16:1, 2-18:1) → CoA + triglyceride (1-16:1, 2-18:1, 3-18:0)  (endoplasmic reticulum membrane)
   Genes: ARE1 or ARE2

21. diacylglycerol acyltransferase (1-18:0, 2-16:1, 3-18:0), ER membrane, EC 2.3.1.20, 2.3.1.22, 2.3.1.26
   stearoyl-CoA + diglyceride (1-18:0, 2-16:1) → CoA + triglyceride (1-18:0, 2-16:1, 3-18:0)  (endoplasmic reticulum membrane)
   Genes: ARE1 or ARE2

22. diacylglycerol acyltransferase (1-18:0, 2-18:1, 3-18:0), ER membrane, EC 2.3.1.20, 2.3.1.22, 2.3.1.26
   stearoyl-CoA + diglyceride (1-18:0, 2-18:1) → CoA + triglyceride (1-18:0, 2-18:1, 3-18:0)  (endoplasmic reticulum membrane)
   Genes: ARE1 or ARE2

23. diacylglycerol acyltransferase (1-18:1, 2-16:1, 3-18:0), ER membrane, EC 2.3.1.20, 2.3.1.22, 2.3.1.26
   stearoyl-CoA + diglyceride (1-18:1, 2-16:1) → CoA + triglyceride (1-18:1, 2-16:1, 3-18:0)  (endoplasmic reticulum membrane)
   Genes: ARE1 or ARE2

24. diacylglycerol acyltransferase (1-18:1, 2-18:1, 3-18:0), ER membrane, EC 2.3.1.20, 2.3.1.22, 2.3.1.26
   stearoyl-CoA + diglyceride (1-18:1, 2-18:1) → CoA + triglyceride (1-18:1, 2-18:1, 3-18:0)  (endoplasmic reticulum membrane)
   Genes: ARE1 or ARE2

25. ergosteryl ester hydrolase (16:1), lipid particle, EC 3.1.1.13
   ergosteryl palmitoleate + H2O → ergosterol + H+ + palmitoleate  (lipid particle)
   Genes: TGL1 or YEH1

26. ergosteryl ester hydrolase (18:1), lipid particle, EC 3.1.1.13
   H2O + ergosteryl oleate → ergosterol + H+ + oleate  (lipid particle)
   Genes: TGL1 or YEH1

27. TAG lipase (1-16:0, 2-16:1, 3-16:0), lipid particle, EC 3.1.1.-, 3.1.1.3
   triglyceride (1-16:0, 2-16:1, 3-16:0) + H2O → H+ + palmitate + diglyceride (1-16:0, 2-16:1)  (lipid particle)
   Genes: LDH1 or TGL4 or TGL3 or TGL5 or ATG15

28. TAG lipase (1-16:0, 2-16:1, 3-16:1), lipid particle, EC 3.1.1.-, 3.1.1.3
   triglyceride (1-16:0, 2-16:1, 3-16:1) + H2O → H+ + palmitoleate + diglyceride (1-16:0, 2-16:1)  (lipid particle)
   Genes: LDH1 or TGL4 or TGL3 or TGL5

29. TAG lipase (1-16:0, 2-16:1, 3-18:0), lipid particle, EC 3.1.1.-, 3.1.1.3
   triglyceride (1-16:0, 2-16:1, 3-18:0) + H2O → H+ + stearate + diglyceride (1-16:0, 2-16:1)  (lipid particle)
   Genes: LDH1 or TGL4 or TGL3 or TGL5

30. TAG lipase (1-16:0, 2-16:1, 3-18:1), lipid particle, EC 3.1.1.-, 3.1.1.3
   triglyceride (1-16:0, 2-16:1, 3-18:1) + H2O → H+ + oleate + diglyceride (1-16:0, 2-16:1)  (lipid particle)
   Genes: LDH1 or TGL4 or TGL3 or TGL5

31. TAG lipase (1-16:1, 2-16:1, 3-16:0), lipid particle, EC 3.1.1.-, 3.1.1.3
   triglyceride (1-16:1, 2-16:1, 3-16:0) + H2O → H+ + palmitate + diglyceride (1-16:1, 2-16:1)  (lipid particle)
   Genes: LDH1 or TGL4 or TGL3 or TGL5

32. TAG lipase (1-16:1, 2-16:1, 3-16:1), lipid particle, EC 3.1.1.-, 3.1.1.3
   triglyceride (1-16:1, 2-16:1, 3-16:1) + H2O → H+ + palmitoleate + diglyceride (1-16:1, 2-16:1)  (lipid particle)
   Genes: LDH1 or TGL4 or TGL3 or TGL5

33. TAG lipase (1-16:1, 2-16:1, 3-18:0), lipid particle, EC 3.1.1.-, 3.1.1.3
   triglyceride (1-16:1, 2-16:1, 3-18:0) + H2O → H+ + stearate + diglyceride (1-16:1, 2-16:1)  (lipid particle)
   Genes: LDH1 or TGL4 or TGL3 or TGL5

34. TAG lipase (1-16:1, 2-16:1, 3-18:1), lipid particle, EC 3.1.1.-, 3.1.1.3
   triglyceride (1-16:1, 2-16:1, 3-18:1) + H2O → H+ + oleate + diglyceride (1-16:1, 2-16:1)  (lipid particle)
   Genes: LDH1 or TGL4 or TGL3 or TGL5

35. TAG lipase (1-18:0, 2-16:1, 3-16:0), lipid particle, EC 3.1.1.-, 3.1.1.3
   triglyceride (1-18:0, 2-16:1, 3-16:0) + H2O → H+ + palmitate + diglyceride (1-18:0, 2-16:1)  (lipid particle)
   Genes: LDH1 or TGL4 or TGL3 or TGL5

36. TAG lipase (1-18:0, 2-16:1, 3-16:1), lipid particle, EC 3.1.1.-, 3.1.1.3
   triglyceride (1-18:0, 2-16:1, 3-16:1) + H2O → H+ + palmitoleate + diglyceride (1-18:0, 2-16:1)  (lipid particle)
   Genes: LDH1 or TGL4 or TGL3 or TGL5

37. TAG lipase (1-18:0, 2-16:1, 3-18:0), lipid particle, EC 3.1.1.-, 3.1.1.3
   triglyceride (1-18:0, 2-16:1, 3-18:0) + H2O → H+ + stearate + diglyceride (1-18:0, 2-16:1)  (lipid particle)
   Genes: LDH1 or TGL4 or TGL3 or TGL5

38. TAG lipase (1-18:0, 2-16:1, 3-18:1), lipid particle, EC 3.1.1.-, 3.1.1.3
   triglyceride (1-18:0, 2-16:1, 3-18:1) + H2O → H+ + oleate + diglyceride (1-18:0, 2-16:1)  (lipid particle)
   Genes: LDH1 or TGL4 or TGL3 or TGL5

39. TAG lipase (1-18:1, 2-16:1, 3-16:0), lipid particle, EC 3.1.1.-, 3.1.1.3
   triglyceride (1-18:1, 2-16:1, 3-16:0) + H2O → H+ + palmitate + diglyceride (1-18:1, 2-16:1)  (lipid particle)
   Genes: LDH1 or TGL4 or TGL3 or TGL5

40. TAG lipase (1-18:1, 2-16:1, 3-16:1), lipid particle, EC 3.1.1.-, 3.1.1.3
   triglyceride (1-18:1, 2-16:1, 3-16:1) + H2O → H+ + palmitoleate + diglyceride (1-18:1, 2-16:1)  (lipid particle)
   Genes: LDH1 or TGL4 or TGL3 or TGL5

41. TAG lipase (1-18:1, 2-16:1, 3-18:0), lipid particle, EC 3.1.1.-, 3.1.1.3
   triglyceride (1-18:1, 2-16:1, 3-18:0) + H2O → H+ + stearate + diglyceride (1-18:1, 2-16:1)  (lipid particle)
   Genes: LDH1 or TGL4 or TGL3 or TGL5

42. TAG lipase (1-18:1, 2-16:1, 3-18:1), lipid particle, EC 3.1.1.-, 3.1.1.3
   triglyceride (1-18:1, 2-16:1, 3-18:1) + H2O → H+ + oleate + diglyceride (1-18:1, 2-16:1)  (lipid particle)
   Genes: LDH1 or TGL4 or TGL3 or TGL5

43. TAG lipase (1-16:0, 2-18:1, 3-16:0), lipid particle, EC 3.1.1.-, 3.1.1.3
   triglyceride (1-16:0, 2-18:1, 3-16:0) + H2O → H+ + palmitate + diglyceride (1-16:0, 2-18:1)  (lipid particle)
   Genes: LDH1 or TGL4 or TGL3 or TGL5

44. TAG lipase (1-16:0, 2-18:1, 3-16:1), lipid particle, EC 3.1.1.-, 3.1.1.3
   triglyceride (1-16:0, 2-18:1, 3-16:1) + H2O → H+ + palmitoleate + diglyceride (1-16:0, 2-18:1)  (lipid particle)
   Genes: LDH1 or TGL4 or TGL3 or TGL5

45. TAG lipase (1-16:0, 2-18:1, 3-18:0), lipid particle, EC 3.1.1.-, 3.1.1.3
   triglyceride (1-16:0, 2-18:1, 3-18:0) + H2O → H+ + stearate + diglyceride (1-16:0, 2-18:1)  (lipid particle)
   Genes: LDH1 or TGL4 or TGL3 or TGL5

46. TAG lipase (1-16:0, 2-18:1, 3-18:1), lipid particle, EC 3.1.1.-, 3.1.1.3
   triglyceride (1-16:0, 2-18:1, 3-18:1) + H2O → H+ + oleate + diglyceride (1-16:0, 2-18:1)  (lipid particle)
   Genes: LDH1 or TGL4 or TGL3 or TGL5

47. TAG lipase (1-16:1, 2-18:1, 3-16:0), lipid particle, EC 3.1.1.-, 3.1.1.3
   triglyceride (1-16:1, 2-18:1, 3-16:0) + H2O → H+ + palmitate + diglyceride (1-16:1, 2-18:1)  (lipid particle)
   Genes: LDH1 or TGL4 or TGL3 or TGL5

48. TAG lipase (1-16:1, 2-18:1, 3-16:1), lipid particle, EC 3.1.1.-, 3.1.1.3
   triglyceride (1-16:1, 2-18:1, 3-16:1) + H2O → H+ + palmitoleate + diglyceride (1-16:1, 2-18:1)  (lipid particle)
   Genes: LDH1 or TGL4 or TGL3 or TGL5

49. TAG lipase (1-16:1, 2-18:1, 3-18:0), lipid particle, EC 3.1.1.-, 3.1.1.3
   triglyceride (1-16:1, 2-18:1, 3-18:0) + H2O → H+ + stearate + diglyceride (1-16:1, 2-18:1)  (lipid particle)
   Genes: LDH1 or TGL4 or TGL3 or TGL5

50. TAG lipase (1-16:1, 2-18:1, 3-18:1), lipid particle, EC 3.1.1.-, 3.1.1.3
   triglyceride (1-16:1, 2-18:1, 3-18:1) + H2O → H+ + oleate + diglyceride (1-16:1, 2-18:1)  (lipid particle)
   Genes: LDH1 or TGL4 or TGL3 or TGL5

51. TAG lipase (1-18:0, 2-18:1, 3-16:0), lipid particle, EC 3.1.1.-, 3.1.1.3
   triglyceride (1-18:0, 2-18:1, 3-16:0) + H2O → H+ + palmitate + diglyceride (1-18:0, 2-18:1)  (lipid particle)
   Genes: LDH1 or TGL4 or TGL3 or TGL5

52. TAG lipase (1-18:0, 2-18:1, 3-16:1), lipid particle, EC 3.1.1.-, 3.1.1.3
   triglyceride (1-18:0, 2-18:1, 3-16:1) + H2O → H+ + palmitoleate + diglyceride (1-18:0, 2-18:1)  (lipid particle)
   Genes: LDH1 or TGL4 or TGL3 or TGL5

53. TAG lipase (1-18:0, 2-18:1, 3-18:0), lipid particle, EC 3.1.1.-, 3.1.1.3
   triglyceride (1-18:0, 2-18:1, 3-18:0) + H2O → H+ + stearate + diglyceride (1-18:0, 2-18:1)  (lipid particle)
   Genes: LDH1 or TGL4 or TGL3 or TGL5

54. TAG lipase (1-18:0, 2-18:1, 3-18:1), lipid particle, EC 3.1.1.-, 3.1.1.3
   triglyceride (1-18:0, 2-18:1, 3-18:1) + H2O → H+ + oleate + diglyceride (1-18:0, 2-18:1)  (lipid particle)
   Genes: LDH1 or TGL4 or TGL3 or TGL5

55. TAG lipase (1-18:1, 2-18:1, 3-16:0), lipid particle, EC 3.1.1.-, 3.1.1.3
   triglyceride (1-18:1, 2-18:1, 3-16:0) + H2O → H+ + palmitate + diglyceride (1-18:1, 2-18:1)  (lipid particle)
   Genes: LDH1 or TGL4 or TGL3 or TGL5

56. TAG lipase (1-18:1, 2-18:1, 3-16:1), lipid particle, EC 3.1.1.-, 3.1.1.3
   triglyceride (1-18:1, 2-18:1, 3-16:1) + H2O → H+ + palmitoleate + diglyceride (1-18:1, 2-18:1)  (lipid particle)
   Genes: LDH1 or TGL4 or TGL3 or TGL5

57. TAG lipase (1-18:1, 2-18:1, 3-18:0), lipid particle, EC 3.1.1.-, 3.1.1.3
   triglyceride (1-18:1, 2-18:1, 3-18:0) + H2O → H+ + stearate + diglyceride (1-18:1, 2-18:1)  (lipid particle)
   Genes: LDH1 or TGL4 or TGL3 or TGL5

58. TAG lipase (1-18:1, 2-18:1, 3-18:1), lipid particle, EC 3.1.1.-, 3.1.1.3
   triglyceride (1-18:1, 2-18:1, 3-18:1) + H2O → H+ + oleate + diglyceride (1-18:1, 2-18:1)  (lipid particle)
   Genes: LDH1 or TGL4 or TGL3 or TGL5

59. PC phospholipase A2 (1-16:0, 2-16:1), lipid particle, EC 3.1.1.3
   H2O + phosphatidylcholine (1-16:0, 2-16:1) → H+ + palmitoleate + 1-acylglycerophosphocholine (16:0)  (lipid particle)
   Genes: TGL4

60. PC phospholipase A2 (1-16:1, 2-16:1), lipid particle, EC 3.1.1.3
   H2O + phosphatidylcholine (1-16:1, 2-16:1) → H+ + palmitoleate + 1-acylglycerophosphocholine (16:1)  (lipid particle)
   Genes: TGL4

61. PC phospholipase A2 (1-18:0, 2-16:1), lipid particle, EC 3.1.1.3
   H2O + phosphatidylcholine (1-18:0, 2-16:1) → H+ + palmitoleate + 1-acylglycerophosphocholine (18:0)  (lipid particle)
   Genes: TGL4

62. PC phospholipase A2 (1-18:1, 2-16:1), lipid particle, EC 3.1.1.3
   H2O + phosphatidylcholine (1-18:1, 2-16:1) → H+ + palmitoleate + 1-acylglycerophosphocholine (18:1)  (lipid particle)
   Genes: TGL4

63. PC phospholipase A2 (1-16:0, 2-18:1), lipid particle, EC 3.1.1.3
   H2O + phosphatidylcholine (1-16:0, 2-18:1) → H+ + oleate + 1-acylglycerophosphocholine (16:0)  (lipid particle)
   Genes: TGL4

64. PC phospholipase A2 (1-16:1, 2-18:1), lipid particle, EC 3.1.1.3
   H2O + phosphatidylcholine (1-16:1, 2-18:1) → H+ + oleate + 1-acylglycerophosphocholine (16:1)  (lipid particle)
   Genes: TGL4

65. PC phospholipase A2 (1-18:0, 2-18:1), lipid particle, EC 3.1.1.3
   H2O + phosphatidylcholine (1-18:0, 2-18:1) → H+ + oleate + 1-acylglycerophosphocholine (18:0)  (lipid particle)
   Genes: TGL4

66. PC phospholipase A2 (1-18:1, 2-18:1), lipid particle, EC 3.1.1.3
   H2O + phosphatidylcholine (1-18:1, 2-18:1) → H+ + oleate + 1-acylglycerophosphocholine (18:1)  (lipid particle)
   Genes: TGL4

67. PE phospholipase A2 (1-16:0, 2-16:1), lipid particle, EC 3.1.1.3
   H2O + phosphatidylethanolamine (1-16:0, 2-16:1) → H+ + palmitoleate + 1-acylglycerophosphoethanolamine (16:0)  (lipid particle)
   Genes: TGL4

68. PE phospholipase A2 (1-16:1, 2-16:1), lipid particle, EC 3.1.1.3
   H2O + phosphatidylethanolamine (1-16:1, 2-16:1) → H+ + palmitoleate + 1-acylglycerophosphoethanolamine (16:1)  (lipid particle)
   Genes: TGL4

69. PE phospholipase A2 (1-18:0, 2-16:1), lipid particle, EC 3.1.1.3
   H2O + phosphatidylethanolamine (1-18:0, 2-16:1) → H+ + palmitoleate + 1-acylglycerophosphoethanolamine (18:0)  (lipid particle)
   Genes: TGL4

70. PE phospholipase A2 (1-18:1, 2-16:1), lipid particle, EC 3.1.1.3
   H2O + phosphatidylethanolamine (1-18:1, 2-16:1) → H+ + palmitoleate + 1-acylglycerophosphoethanolamine (18:1)  (lipid particle)
   Genes: TGL4

71. PE phospholipase A2 (1-16:0, 2-18:1), lipid particle, EC 3.1.1.3
   H2O + phosphatidylethanolamine (1-16:0, 2-18:1) → H+ + oleate + 1-acylglycerophosphoethanolamine (16:0)  (lipid particle)
   Genes: TGL4

72. PE phospholipase A2 (1-16:1, 2-18:1), lipid particle, EC 3.1.1.3
   H2O + phosphatidylethanolamine (1-16:1, 2-18:1) → H+ + oleate + 1-acylglycerophosphoethanolamine (16:1)  (lipid particle)
   Genes: TGL4

73. PE phospholipase A2 (1-18:0, 2-18:1), lipid particle, EC 3.1.1.3
   H2O + phosphatidylethanolamine (1-18:0, 2-18:1) → H+ + oleate + 1-acylglycerophosphoethanolamine (18:0)  (lipid particle)
   Genes: TGL4

74. PE phospholipase A2 (1-18:1, 2-18:1), lipid particle, EC 3.1.1.3
   H2O + phosphatidylethanolamine (1-18:1, 2-18:1) → H+ + oleate + 1-acylglycerophosphoethanolamine (18:1)  (lipid particle)
   Genes: TGL4

75. lanosterol synthase (No1)
   (S)-2,3-epoxysqualene + 7.6947e-07 prot_A0A1G4M6U7 → lanosterol  (cytoplasm)
   Genes: ERG7

76. cytochrome P450 lanosterol 14-alpha-demethylase (NADP) (No1)
   2 H+ + lanosterol + 3 NADPH + 3 oxygen + 8.1699e-05 prot_A0A1G4M6V9 + 8.1699e-05 prot_A0A1G4MFR3 → 4,4-dimethyl-5alpha-cholesta-8,14,24-trien-3beta-ol + formate + 4 H2O + 3 NADP(+)  (cytoplasm)
   Genes: ERG11 and NCP1

77. C-14 sterol reductase, EC 1.3.1.70
   4,4-dimethyl-5alpha-cholesta-8,14,24-trien-3beta-ol + H+ + NADPH → 14-demethyllanosterol + NADP(+)  (cytoplasm)
   Genes: ERG24

78. C-4 sterol methyl oxidase (4,4-dimethylzymosterol), EC 1.14.13.72
   14-demethyllanosterol + 3 H+ + 3 NADPH + 3 oxygen → 4beta-methylzymosterol-4alpha-carboxylic acid + 4 H2O + 3 NADP(+)  (cytoplasm)
   Genes: ERG25

79. C-3 sterol dehydrogenase (4-methylzymosterol), EC 1.1.1.170
   4beta-methylzymosterol-4alpha-carboxylic acid + NAD → 3-dehydro-4-methylzymosterol + CO2 + H+ + NADH  (cytoplasm)
   Genes: ERG26

80. S-adenosyl-methionine delta-24-sterol-c-methyltransferase (No1)
   S-adenosyl-L-methionine + zymosterol + 0.025253 prot_A0A1G4MG67 → fecosterol + H+ + S-adenosyl-L-homocysteine  (cytoplasm)
   Genes: ERG6

81. C-8 sterol isomerase, EC 5.-.-.-
   fecosterol → episterol  (cytoplasm)
   Genes: ERG2

82. C-5 sterol desaturase, EC 1.14.19.20
   episterol + H+ + NADPH + oxygen → ergosta-5,7,24(28)-trien-3beta-ol + 2 H2O + NADP(+)  (cytoplasm)
   Genes: ERG3

83. C-22 sterol desaturase (NADP), EC 1.14.19.41
   ergosta-5,7,24(28)-trien-3beta-ol + H+ + NADPH + oxygen → ergosta-5,7,22,24(28)-tetraen-3beta-ol + 2 H2O + NADP(+)  (cytoplasm)
   Genes: ERG5

84. 1-acyl-sn-glycerol-3-phosphate acyltransferase (1-16:0, 2-18:1), lipid particle (arm)
   oleoyl-CoA + 1-acyl-sn-glycerol 3-phosphate (16:0) → pmet_r_2340  (lipid particle)
   Genes: SLC1 or TGL4 or TGL5

85. 1-acyl-sn-glycerol-3-phosphate acyltransferase (1-16:0, 2-18:1), lipid particle (No1)
   0.0037037 prot_A0A1G4MD39 [cytoplasm] + pmet_r_2340 [lipid particle] → CoA [lipid particle] + phosphatidate (1-16:0, 2-18:1) [lipid particle]
   Genes: SLC1

86. 1-acyl-sn-glycerol-3-phosphate acyltransferase (1-16:0, 2-18:1), lipid particle (No2)
   pmet_r_2340 [lipid particle] + 0.0037037 prot_A0A1G4MEB2 [cytoplasm] → CoA [lipid particle] + phosphatidate (1-16:0, 2-18:1) [lipid particle]
   Genes: TGL4

87. 1-acyl-sn-glycerol-3-phosphate acyltransferase (1-16:1, 2-18:1), lipid particle (arm)
   oleoyl-CoA + 1-acyl-sn-glycerol 3-phosphate (16:1) → pmet_r_2341  (lipid particle)
   Genes: SLC1 or TGL4 or TGL5

88. 1-acyl-sn-glycerol-3-phosphate acyltransferase (1-16:1, 2-18:1), lipid particle (No1)
   0.0037037 prot_A0A1G4MD39 [cytoplasm] + pmet_r_2341 [lipid particle] → CoA [lipid particle] + phosphatidate (1-16:1, 2-18:1) [lipid particle]
   Genes: SLC1

89. 1-acyl-sn-glycerol-3-phosphate acyltransferase (1-16:1, 2-18:1), lipid particle (No2)
   0.0037037 prot_A0A1G4MEB2 [cytoplasm] + pmet_r_2341 [lipid particle] → CoA [lipid particle] + phosphatidate (1-16:1, 2-18:1) [lipid particle]
   Genes: TGL4

90. 1-acyl-sn-glycerol-3-phosphate acyltransferase (1-18:0, 2-18:1), lipid particle (arm)
   oleoyl-CoA + 1-acyl-sn-glycerol 3-phosphate (18:0) → pmet_r_2342  (lipid particle)
   Genes: SLC1 or TGL4 or TGL5

91. 1-acyl-sn-glycerol-3-phosphate acyltransferase (1-18:0, 2-18:1), lipid particle (No1)
   0.0037037 prot_A0A1G4MD39 [cytoplasm] + pmet_r_2342 [lipid particle] → CoA [lipid particle] + phosphatidate (1-18:0, 2-18:1) [lipid particle]
   Genes: SLC1

92. 1-acyl-sn-glycerol-3-phosphate acyltransferase (1-18:0, 2-18:1), lipid particle (No2)
   0.0037037 prot_A0A1G4MEB2 [cytoplasm] + pmet_r_2342 [lipid particle] → CoA [lipid particle] + phosphatidate (1-18:0, 2-18:1) [lipid particle]
   Genes: TGL4

93. 1-acyl-sn-glycerol-3-phosphate acyltransferase (1-18:1, 2-18:1), lipid particle (arm)
   oleoyl-CoA + 1-acyl-sn-glycerol 3-phosphate (18:1) → pmet_r_2343  (lipid particle)
   Genes: SLC1 or TGL4 or TGL5

94. 1-acyl-sn-glycerol-3-phosphate acyltransferase (1-18:1, 2-18:1), lipid particle (No1)
   0.0037037 prot_A0A1G4MD39 [cytoplasm] + pmet_r_2343 [lipid particle] → CoA [lipid particle] + phosphatidate (1-18:1, 2-18:1) [lipid particle]
   Genes: SLC1

95. 1-acyl-sn-glycerol-3-phosphate acyltransferase (1-18:1, 2-18:1), lipid particle (No2)
   0.0037037 prot_A0A1G4MEB2 [cytoplasm] + pmet_r_2343 [lipid particle] → CoA [lipid particle] + phosphatidate (1-18:1, 2-18:1) [lipid particle]
   Genes: TGL4

96. acyl-CoA:sterol acyltransferase (oleoyl-CoA:episterol), ER membrane, EC 2.3.1.26
   oleoyl-CoA + episterol → CoA + episteryl oleate  (endoplasmic reticulum membrane)
   Genes: ARE1

97. acyl-CoA:sterol acyltransferase (oleoyl-CoA:episterol), ER membrane (reversible), EC 2.3.1.26
   CoA + episteryl oleate → oleoyl-CoA + episterol  (endoplasmic reticulum membrane)
   Genes: ARE1

98. acyl-CoA:sterol acyltransferase (oleoyl-CoA:ergosterol), ER membrane, EC 2.3.1.26
   oleoyl-CoA + ergosterol → CoA + ergosteryl oleate  (endoplasmic reticulum membrane)
   Genes: ARE1 or ARE2

99. acyl-CoA:sterol acyltransferase (oleoyl-CoA:ergosterol), ER membrane (reversible), EC 2.3.1.26
   CoA + ergosteryl oleate → oleoyl-CoA + ergosterol  (endoplasmic reticulum membrane)
   Genes: ARE1 or ARE2

100. acyl-CoA:sterol acyltransferase (oleoyl-CoA:fecosterol), ER membrane, EC 2.3.1.26
   oleoyl-CoA + fecosterol → CoA + fecosteryl oleate  (endoplasmic reticulum membrane)
   Genes: ARE1

101. acyl-CoA:sterol acyltransferase (oleoyl-CoA:fecosterol), ER membrane (reversible), EC 2.3.1.26
   CoA + fecosteryl oleate → oleoyl-CoA + fecosterol  (endoplasmic reticulum membrane)
   Genes: ARE1

102. acyl-CoA:sterol acyltransferase (oleoyl-CoA:lanosterol), ER membrane, EC 2.3.1.26
   oleoyl-CoA + lanosterol → CoA + lanosteryl oleate  (endoplasmic reticulum membrane)
   Genes: ARE1

103. acyl-CoA:sterol acyltransferase (oleoyl-CoA:lanosterol), ER membrane (reversible), EC 2.3.1.26
   CoA + lanosteryl oleate → oleoyl-CoA + lanosterol  (endoplasmic reticulum membrane)
   Genes: ARE1

104. acyl-CoA:sterol acyltransferase (oleoyl-CoA:zymosterol), ER membrane, EC 2.3.1.26
   oleoyl-CoA + zymosterol → CoA + zymosteryl oleate  (endoplasmic reticulum membrane)
   Genes: ARE1

105. acyl-CoA:sterol acyltransferase (oleoyl-CoA:zymosterol), ER membrane (reversible), EC 2.3.1.26
   CoA + zymosteryl oleate → oleoyl-CoA + zymosterol  (endoplasmic reticulum membrane)
   Genes: ARE1

106. diacylglycerol acyltransferase (1-16:0, 2-16:1, 3-18:1), ER membrane, EC 2.3.1.20, 2.3.1.22, 2.3.1.26
   oleoyl-CoA + diglyceride (1-16:0, 2-16:1) → CoA + triglyceride (1-16:0, 2-16:1, 3-18:1)  (endoplasmic reticulum membrane)
   Genes: ARE1 or ARE2

107. diacylglycerol acyltransferase (1-16:0, 2-18:1, 3-18:1), ER membrane, EC 2.3.1.20, 2.3.1.22, 2.3.1.26
   oleoyl-CoA + diglyceride (1-16:0, 2-18:1) → CoA + triglyceride (1-16:0, 2-18:1, 3-18:1)  (endoplasmic reticulum membrane)
   Genes: ARE1 or ARE2

108. diacylglycerol acyltransferase (1-16:1, 2-16:1, 3-18:1), ER membrane, EC 2.3.1.20, 2.3.1.22, 2.3.1.26
   oleoyl-CoA + diglyceride (1-16:1, 2-16:1) → CoA + triglyceride (1-16:1, 2-16:1, 3-18:1)  (endoplasmic reticulum membrane)
   Genes: ARE1 or ARE2

109. diacylglycerol acyltransferase (1-16:1, 2-18:1, 3-18:1), ER membrane, EC 2.3.1.20, 2.3.1.22, 2.3.1.26
   oleoyl-CoA + diglyceride (1-16:1, 2-18:1) → CoA + triglyceride (1-16:1, 2-18:1, 3-18:1)  (endoplasmic reticulum membrane)
   Genes: ARE1 or ARE2

110. diacylglycerol acyltransferase (1-18:0, 2-16:1, 3-18:1), ER membrane, EC 2.3.1.20, 2.3.1.22, 2.3.1.26
   oleoyl-CoA + diglyceride (1-18:0, 2-16:1) → CoA + triglyceride (1-18:0, 2-16:1, 3-18:1)  (endoplasmic reticulum membrane)
   Genes: ARE1 or ARE2

111. diacylglycerol acyltransferase (1-18:0, 2-18:1, 3-18:1), ER membrane, EC 2.3.1.20, 2.3.1.22, 2.3.1.26
   oleoyl-CoA + diglyceride (1-18:0, 2-18:1) → CoA + triglyceride (1-18:0, 2-18:1, 3-18:1)  (endoplasmic reticulum membrane)
   Genes: ARE1 or ARE2

112. diacylglycerol acyltransferase (1-18:1, 2-16:1, 3-18:1), ER membrane, EC 2.3.1.20, 2.3.1.22, 2.3.1.26
   oleoyl-CoA + diglyceride (1-18:1, 2-16:1) → CoA + triglyceride (1-18:1, 2-16:1, 3-18:1)  (endoplasmic reticulum membrane)
   Genes: ARE1 or ARE2

113. diacylglycerol acyltransferase (1-18:1, 2-18:1, 3-18:1), ER membrane, EC 2.3.1.20, 2.3.1.22, 2.3.1.26
   oleoyl-CoA + diglyceride (1-18:1, 2-18:1) → CoA + triglyceride (1-18:1, 2-18:1, 3-18:1)  (endoplasmic reticulum membrane)
   Genes: ARE1 or ARE2

114. acyl-CoA:sterol acyltransferase (palmitoleoyl-CoA:zymosterol), ER membrane, EC 2.3.1.26
   palmitoleoyl-CoA(4-) + zymosterol → CoA + zymosteryl palmitoleate  (endoplasmic reticulum membrane)
   Genes: ARE1

115. acyl-CoA:sterol acyltransferase (palmitoleoyl-CoA:zymosterol), ER membrane (reversible), EC 2.3.1.26
   CoA + zymosteryl palmitoleate → palmitoleoyl-CoA(4-) + zymosterol  (endoplasmic reticulum membrane)
   Genes: ARE1

116. acyl-CoA:sterol acyltransferase (palmitoleoyl-CoA:episterol), ER membrane, EC 2.3.1.26
   palmitoleoyl-CoA(4-) + episterol → CoA + episteryl palmitoleate  (endoplasmic reticulum membrane)
   Genes: ARE1

117. acyl-CoA:sterol acyltransferase (palmitoleoyl-CoA:episterol), ER membrane (reversible), EC 2.3.1.26
   CoA + episteryl palmitoleate → palmitoleoyl-CoA(4-) + episterol  (endoplasmic reticulum membrane)
   Genes: ARE1

118. acyl-CoA:sterol acyltransferase (palmitoleoyl-CoA:ergosterol), ER membrane, EC 2.3.1.26
   palmitoleoyl-CoA(4-) + ergosterol → CoA + ergosteryl palmitoleate  (endoplasmic reticulum membrane)
   Genes: ARE1 or ARE2

119. acyl-CoA:sterol acyltransferase (palmitoleoyl-CoA:ergosterol), ER membrane (reversible), EC 2.3.1.26
   CoA + ergosteryl palmitoleate → palmitoleoyl-CoA(4-) + ergosterol  (endoplasmic reticulum membrane)
   Genes: ARE1 or ARE2

120. acyl-CoA:sterol acyltransferase (palmitoleoyl-CoA:fecosterol), ER membrane, EC 2.3.1.26
   palmitoleoyl-CoA(4-) + fecosterol → CoA + fecosteryl palmitoleate  (endoplasmic reticulum membrane)
   Genes: ARE1

121. acyl-CoA:sterol acyltransferase (palmitoleoyl-CoA:fecosterol), ER membrane (reversible), EC 2.3.1.26
   CoA + fecosteryl palmitoleate → palmitoleoyl-CoA(4-) + fecosterol  (endoplasmic reticulum membrane)
   Genes: ARE1

122. acyl-CoA:sterol acyltransferase (palmitoleoyl-CoA:lanosterol), ER membrane, EC 2.3.1.26
   palmitoleoyl-CoA(4-) + lanosterol → CoA + lanosteryl palmitoleate  (endoplasmic reticulum membrane)
   Genes: ARE1

123. acyl-CoA:sterol acyltransferase (palmitoleoyl-CoA:lanosterol), ER membrane (reversible), EC 2.3.1.26
   CoA + lanosteryl palmitoleate → palmitoleoyl-CoA(4-) + lanosterol  (endoplasmic reticulum membrane)
   Genes: ARE1

124. diacylglycerol acyltransferase (1-16:0, 2-16:1, 3-16:1), ER membrane, EC 2.3.1.20, 2.3.1.22, 2.3.1.26
   palmitoleoyl-CoA(4-) + diglyceride (1-16:0, 2-16:1) → CoA + triglyceride (1-16:0, 2-16:1, 3-16:1)  (endoplasmic reticulum membrane)
   Genes: ARE1 or ARE2

125. diacylglycerol acyltransferase (1-16:0, 2-18:1, 3-16:1), ER membrane, EC 2.3.1.20, 2.3.1.22, 2.3.1.26
   palmitoleoyl-CoA(4-) + diglyceride (1-16:0, 2-18:1) → CoA + triglyceride (1-16:0, 2-18:1, 3-16:1)  (endoplasmic reticulum membrane)
   Genes: ARE1 or ARE2

126. diacylglycerol acyltransferase (1-16:1, 2-16:1, 3-16:1), ER membrane, EC 2.3.1.20, 2.3.1.22, 2.3.1.26
   palmitoleoyl-CoA(4-) + diglyceride (1-16:1, 2-16:1) → CoA + triglyceride (1-16:1, 2-16:1, 3-16:1)  (endoplasmic reticulum membrane)
   Genes: ARE1 or ARE2

127. diacylglycerol acyltransferase (1-16:1, 2-18:1, 3-16:1), ER membrane, EC 2.3.1.20, 2.3.1.22, 2.3.1.26
   palmitoleoyl-CoA(4-) + diglyceride (1-16:1, 2-18:1) → CoA + triglyceride (1-16:1, 2-18:1, 3-16:1)  (endoplasmic reticulum membrane)
   Genes: ARE1 or ARE2

128. diacylglycerol acyltransferase (1-18:0, 2-16:1, 3-16:1), ER membrane, EC 2.3.1.20, 2.3.1.22, 2.3.1.26
   palmitoleoyl-CoA(4-) + diglyceride (1-18:0, 2-16:1) → CoA + triglyceride (1-18:0, 2-16:1, 3-16:1)  (endoplasmic reticulum membrane)
   Genes: ARE1 or ARE2

129. diacylglycerol acyltransferase (1-18:0, 2-18:1, 3-16:1), ER membrane, EC 2.3.1.20, 2.3.1.22, 2.3.1.26
   palmitoleoyl-CoA(4-) + diglyceride (1-18:0, 2-18:1) → CoA + triglyceride (1-18:0, 2-18:1, 3-16:1)  (endoplasmic reticulum membrane)
   Genes: ARE1 or ARE2

130. diacylglycerol acyltransferase (1-18:1, 2-16:1, 3-16:1), ER membrane, EC 2.3.1.20, 2.3.1.22, 2.3.1.26
   palmitoleoyl-CoA(4-) + diglyceride (1-18:1, 2-16:1) → CoA + triglyceride (1-18:1, 2-16:1, 3-16:1)  (endoplasmic reticulum membrane)
   Genes: ARE1 or ARE2

131. diacylglycerol acyltransferase (1-18:1, 2-18:1, 3-16:1), ER membrane, EC 2.3.1.20, 2.3.1.22, 2.3.1.26
   palmitoleoyl-CoA(4-) + diglyceride (1-18:1, 2-18:1) → CoA + triglyceride (1-18:1, 2-18:1, 3-16:1)  (endoplasmic reticulum membrane)
   Genes: ARE1 or ARE2